L-histidine degradation into L-glutamate in Conexibacter woesei DSM 14684

Class: Amino-acid degradation. Proteins placed by automatic annotation (unreviewed entries).

Sub-pathway: N-formimidoyl-L-glutamate from L-histidine
Step 1 of 3: histidine ammonia-lyase (EC 4.3.1.3). Genes: Cwoe_3642 (D3F196)
  L-histidine = trans-urocanate + NH4(+) [RHEA:21232]
Step 2 of 3: urocanate hydratase (EC 4.2.1.49). Genes: hutU (Cwoe_3641, D3F195)
  4-imidazolone-5-propanoate = trans-urocanate + H2O [RHEA:13101]
